Taurine and hypotaurine metabolism - Microbacterium wangchenii
KEGG pathway mwa00430
Organism: Microbacterium wangchenii (Prokaryotes > Bacteria > Actinomycetota > Microbacterium)
Genes are placed on KEGG's reference pathway by orthology. The organism may not use every step.
Class: Metabolism > Metabolism of other amino acids

Phosphate acetyltransferase-acetate kinase pathway, acetyl-CoA => acetate (module M00579, complete in this genome):
Step 1: Acetyl-CoA <=> Acetyl phosphate. Acetyl-CoA + Orthophosphate <=> CoA + Acetyl phosphate (R00230, EC 2.3.1.8). Catalysed by phosphate acetyltransferase: E4K62_13610.
Step 2: Acetyl phosphate <=> Acetate. ATP + Acetate <=> ADP + Acetyl phosphate (R00315, EC 2.7.2.1). Catalysed by acetate kinase: E4K62_13605.

Further reactions:
  L-Cysteate => Taurine. L-Cysteate <=> Taurine + CO2 (R01682, EC 4.1.1.15). Catalysed by glutamate decarboxylase: E4K62_05845.
  Taurine => 5-L-Glutamyl-taurine. (5-L-Glutamyl)-peptide + Taurine <=> Peptide + 5-L-Glutamyl-taurine (R01687, EC 2.3.2.2). Catalysed by gamma-glutamyltranspeptidase / glutathione hydrolase: E4K62_14430.
  L-Alanine <=> Pyruvate. L-Alanine + NAD+ + H2O <=> Pyruvate + Ammonia + NADH + H+ (R00396, EC 1.4.1.1). Catalysed by alanine dehydrogenase: ald (E4K62_05770).
  3-Sulfino-L-alanine => Hypotaurine. 3-Sulfino-L-alanine <=> Hypotaurine + CO2 (R02466, EC 4.1.1.15). Catalysed by glutamate decarboxylase: E4K62_05845.

Modules complete in this genome:
  Phosphate acetyltransferase-acetate kinase pathway, acetyl-CoA => acetate (M00579)
